MapMan bin: Nutrient uptake > metal homeostasis > copper > uptake transport > copper chaperone (CCH)
Species: Schrenkiella parvula
Database: MapMan bin assignment (PLAZA 5.0)
Identifier: 25.4.3.2.2
Parent bin: Nutrient uptake > metal homeostasis > copper > uptake transport

Genes assigned to this bin (3):
- Sp3g08880
- Sp5g06260
- Sp6g38130
